Acarbose and validamycin biosynthesis - Lactococcus cremoris subsp. cremoris KW2
KEGG pathway llw00525
Organism: Lactococcus cremoris subsp. cremoris KW2 (Prokaryotes > Bacteria > Bacilli > Lactococcus)
Projected from a reference pathway through KEGG orthologs, so not all of it need apply to this organism.
Class: Metabolism > Biosynthesis of other secondary metabolites

## Reactions
- D-Glucose 1-phosphate => dTDP-glucose. dTTP + D-Glucose 1-phosphate <=> Diphosphate + dTDP-glucose (R02328, EC 2.7.7.24). Catalysed by glucose-1-phosphate thymidylyltransferase: rmlA (kw2_0187).
- dTDP-glucose => dTDP-4-oxo-6-deoxy-D-glucose. dTDP-glucose <=> dTDP-4-oxo-6-deoxy-D-glucose + H2O (R06513, EC 4.2.1.46). Catalysed by dTDP-glucose 4,6-dehydratase: rmlB (kw2_0190).
